Organism: Glaesserella parasuis SH0165. Proteins placed by automatic annotation (unreviewed entries).

Sub-pathway: L-homoserine from L-aspartate
Step 1 of 3: aspartate kinase (EC 2.7.2.4); homoserine dehydrogenase (EC 1.1.1.3). Genes: thrA (HAPS_1271, B8F6B2)
  L-aspartate + ATP = 4-phospho-L-aspartate + ADP [RHEA:23776]
  L-homoserine + NAD(+) = L-aspartate 4-semialdehyde + NADH + H(+) [RHEA:15757]
  L-homoserine + NADP(+) = L-aspartate 4-semialdehyde + NADPH + H(+) [RHEA:15761]
Step 2 of 3: aspartate-semialdehyde dehydrogenase (EC 1.2.1.11). Genes: asd (HAPS_0961, B8F5I5)
  L-aspartate 4-semialdehyde + phosphate + NADP(+) = 4-phospho-L-aspartate + NADPH + H(+) [RHEA:24284]

Sub-pathway: L-methionine from L-homocysteine (MetE route)
Step 1 of 1: 5-methyltetrahydropteroyltriglutamate--homocysteine S-methyltransferase (EC 2.1.1.14). Genes: metE (HAPS_1354, B8F6I2)
  5-methyltetrahydropteroyltri-L-glutamate + L-homocysteine = tetrahydropteroyltri-L-glutamate + L-methionine [RHEA:21196]

Sub-pathway: O-acetyl-L-homoserine from L-homoserine
Step 1 of 1: homoserine O-acetyltransferase (EC 2.3.1.31). Genes: metX (HAPS_0134, B8F3D1)
  L-homoserine + acetyl-CoA = O-acetyl-L-homoserine + CoA [RHEA:13701]

Pathway: L-methionine biosynthesis via de novo pathway (amino-acid biosynthesis) in Glaesserella parasuis SH0165.
